AGORA2 Paeniclostridium sordellii SSCC33589: Terpenoid backbone biosynthesis
Organism: Paeniclostridium sordellii SSCC33589
14 reactions and 10 genes.
Reactions are grouped by the subsystem they have in other AGORA2 strains.

- Glyceraldehyde 3-phosphate + proton + Pyruvate → Carbon dioxide + 1-deoxy-D-xylulose 5-phosphate in the cytoplasm. 1-deoxy-D-xylulose 5-phosphate synthase (EC 4.1.3.37), encoded by Paeniclostridium_sordellii_SSCC33589__.RAST.CDS.2142 or Paeniclostridium_sordellii_SSCC33589__.RAST.CDS.2329.
- 1-deoxy-D-xylulose 5-phosphate + proton + Nicotinamide adenine dinucleotide phosphate - reduced ⇌ 2-C-methyl-D-erythritol 4-phosphate + Nicotinamide adenine dinucleotide phosphate in the cytoplasm. 1-deoxy-D-xylulose reductoisomerase, reversible (EC 1.1.1.267), encoded by Paeniclostridium_sordellii_SSCC33589__.RAST.CDS.2598.
- 2-C-methyl-D-erythritol 4-phosphate + CTP + proton → 4-(cytidine 5-diphospho)-2-C-methyl-D-erythritol + Diphosphate in the cytoplasm. 2-C-methyl-D-erythritol 4-phosphate cytidylyltransferase (EC 2.7.7.60), encoded by Paeniclostridium_sordellii_SSCC33589__.RAST.CDS.1112.
- 4-(cytidine 5-diphospho)-2-C-methyl-D-erythritol + ATP → 2-phospho-4-(cytidine 5-diphospho)-2-C-methyl-D-erythritol + ADP + proton in the cytoplasm. 4-(cytidine 5-diphospho)-2-C-methyl-D-erythritol kinase (EC 2.7.1.148), encoded by Paeniclostridium_sordellii_SSCC33589__.RAST.CDS.3328.
- 2-phospho-4-(cytidine 5-diphospho)-2-C-methyl-D-erythritol → 2-C-methyl-D-erythritol 2,4-cyclodiphosphate + CMP in the cytoplasm. 2-C-methyl-D-erythritol 2,4-cyclodiphosphate synthase (EC 4.6.1.12), encoded by Paeniclostridium_sordellii_SSCC33589__.RAST.CDS.1113.
- 2-C-methyl-D-erythritol 2,4-cyclodiphosphate + Nicotinamide adenine dinucleotide - reduced → 1-hydroxy-2-methyl-2-(E)-butenyl 4-diphosphate + Water + Nicotinamide adenine dinucleotide in the cytoplasm. 2C-methyl-D-erythritol 2,4 cyclodiphosphate dehydratase (EC 1.17.7.1), encoded by Paeniclostridium_sordellii_SSCC33589__.RAST.CDS.2596.
- 1-hydroxy-2-methyl-2-(E)-butenyl 4-diphosphate + proton + Nicotinamide adenine dinucleotide - reduced → Dimethylallyl diphosphate + Water + Nicotinamide adenine dinucleotide in the cytoplasm. 1-hydroxy-2-methyl-2-(E)-butenyl 4-diphosphate reductase (dmpp) (EC 1.17.1.2), encoded by Paeniclostridium_sordellii_SSCC33589__.RAST.CDS.1322.
- 1-hydroxy-2-methyl-2-(E)-butenyl 4-diphosphate + proton + Nicotinamide adenine dinucleotide phosphate - reduced ⇌ Dimethylallyl diphosphate + Water + Nicotinamide adenine dinucleotide phosphate in the cytoplasm. 4-hydroxy-3-methylbut-2-enyl diphosphate reductase (NADP), reversible (EC 1.17.1.2), encoded by Paeniclostridium_sordellii_SSCC33589__.RAST.CDS.1322.
- 1-hydroxy-2-methyl-2-(E)-butenyl 4-diphosphate + proton + Nicotinamide adenine dinucleotide - reduced → Water + Isopentenyl diphosphate + Nicotinamide adenine dinucleotide in the cytoplasm. 1-hydroxy-2-methyl-2-(E)-butenyl 4-diphosphate reductase (ipdp) (EC 1.17.1.2), encoded by Paeniclostridium_sordellii_SSCC33589__.RAST.CDS.1322.
- 2-trans,6-trans,10-trans-geranylgeranyl diphosphate(3-) + Isopentenyl diphosphate → all-trans-Pentaprenyl diphosphate + Diphosphate in the cytoplasm. geranylgeranyltranstransferase (EC 2.5.1.81), encoded by Paeniclostridium_sordellii_SSCC33589__.RAST.CDS.2779 or Paeniclostridium_sordellii_SSCC33589__.RAST.CDS.2856.
- Isopentenyl diphosphate + all-trans-Pentaprenyl diphosphate → all-trans-Hexaprenyl diphosphate + Diphosphate in the cytoplasm. trans-pentaprenyltranstransferase (EC 2.5.1.90), encoded by Paeniclostridium_sordellii_SSCC33589__.RAST.CDS.2779 or Paeniclostridium_sordellii_SSCC33589__.RAST.CDS.2856.
- all-trans-Hexaprenyl diphosphate + Isopentenyl diphosphate → all-trans-Heptaprenyl diphosphate + Diphosphate in the cytoplasm. trans-hexaprenyltranstransferase (EC 2.5.1.30), encoded by (Paeniclostridium_sordellii_SSCC33589__.RAST.CDS.2856 or Paeniclostridium_sordellii_SSCC33589__.RAST.CDS.2779) and unknown gene.
- all-trans-Heptaprenyl diphosphate + Isopentenyl diphosphate → all-trans-Octaprenyl diphosphate + Diphosphate in the cytoplasm. all-trans-Heptaprenyltransferase (EC 2.5.1.90), no gene assigned.
- 1-hydroxy-2-methyl-2-(E)-butenyl 4-diphosphate + proton + Nicotinamide adenine dinucleotide phosphate - reduced → Water + Isopentenyl diphosphate + Nicotinamide adenine dinucleotide phosphate in the cytoplasm. isopentenyl-diphosphateNAD(P)+ oxidoreductase (EC 1.17.1.2), encoded by Paeniclostridium_sordellii_SSCC33589__.RAST.CDS.1322.

Genes: Paeniclostridium_sordellii_SSCC33589__.RAST.CDS.3328, Paeniclostridium_sordellii_SSCC33589__.RAST.CDS.1322, Paeniclostridium_sordellii_SSCC33589__.RAST.CDS.2598, Paeniclostridium_sordellii_SSCC33589__.RAST.CDS.2142, Paeniclostridium_sordellii_SSCC33589__.RAST.CDS.2329, Paeniclostridium_sordellii_SSCC33589__.RAST.CDS.2779, Paeniclostridium_sordellii_SSCC33589__.RAST.CDS.2856, Paeniclostridium_sordellii_SSCC33589__.RAST.CDS.2596, Paeniclostridium_sordellii_SSCC33589__.RAST.CDS.1113, Paeniclostridium_sordellii_SSCC33589__.RAST.CDS.1112